Selenocompound metabolism - Cellulosilyticum lentocellum
KEGG pathway cle00450
Organism: Cellulosilyticum lentocellum (Prokaryotes > Bacteria > Clostridia > Cellulosilyticum)
The steps and any description are KEGG's general ones. This genome's genes are matched to them by orthology.
Class: Metabolism > Metabolism of other amino acids

## Reactions
L-Selenocysteine => L-Alanine + Hydrogen selenide. L-Selenocysteine + Reduced acceptor <=> Hydrogen selenide + L-Alanine + Acceptor (R03599, EC 4.4.1.16). Catalysed by cysteine desulfurase / selenocysteine lyase: Clole_3284.
Selenate => Adenylyl selenate. ATP + Selenate <=> Diphosphate + Adenylyl selenate (R04929, EC 2.7.7.4). Catalysed by sulfate adenylyltransferase subunit 1: Clole_0052; sulfate adenylyltransferase subunit 2: Clole_0051.
L-Selenocystathionine => Selenohomocysteine. L-Selenocystathionine + H2O <=> Selenohomocysteine + Ammonia + Pyruvate (R04941, EC 4.4.1.13). Catalysed by cysteine-S-conjugate beta-lyase: Clole_4170; cysteine-S-conjugate beta-lyase: Clole_0470.
Selenohomocysteine => L-Selenomethionine. Selenohomocysteine + 5-Methyltetrahydropteroyltri-L-glutamate <=> L-Selenomethionine + Tetrahydropteroyltri-L-glutamate (R09365, EC 2.1.1.13). Catalysed by 5-methyltetrahydrofolate--homocysteine methyltransferase: Clole_2700, Clole_3632.
L-Selenomethionine => Selenomethionyl-tRNA(Met). ATP + L-Selenomethionine + tRNA(Met) <=> AMP + Diphosphate + Selenomethionyl-tRNA(Met) (R04773, EC 6.1.1.10). Catalysed by methionyl-tRNA synthetase: Clole_0629.
Selenite => Hydrogen selenide. Hydrogen selenide + 3 NADP+ + 3 H2O <=> Selenite + 3 NADPH + 5 H+ (R03596, EC 1.8.1.9). Catalysed by thioredoxin reductase (NADPH): Clole_0334, Clole_1895, Clole_0265, Clole_4027.
Methylselenic acid => Methaneselenol. 2 NADPH + 2 H+ + Methylselenic acid <=> 2 NADP+ + 2 H2O + Methaneselenol (R09372, EC 1.8.1.9). Catalysed by thioredoxin reductase (NADPH): Clole_0334, Clole_1895, Clole_0265, Clole_4027.
